(R)-pantothenate biosynthesis in Epilithonimonas zeae

Class: Cofactor biosynthesis. Proteins placed by automatic annotation (unreviewed entries).

Sub-pathway: (R)-pantoate from 3-methyl-2-oxobutanoate
Step 1 of 2: 3-methyl-2-oxobutanoate hydroxymethyltransferase (EC 2.1.2.11). Genes: panB (SAMN05444409_3200, A0A1N6J154)
  (6R)-5,10-methylene-5,6,7,8-tetrahydrofolate + 3-methyl-2-oxobutanoate + H2O = 2-dehydropantoate + (6S)-5,6,7,8-tetrahydrofolate [RHEA:11824]
Step 2 of 2: 2-dehydropantoate 2-reductase (EC 1.1.1.169). Genes: SAMN05444409_1365 (A0A1N6FMT1)
  (R)-pantoate + NADP(+) = 2-dehydropantoate + NADPH + H(+) [RHEA:16233]

Sub-pathway: beta-alanine from L-aspartate
Step 1 of 1: aspartate 1-decarboxylase (EC 4.1.1.11). Genes: panD (SAMN05444409_3712, A0A1N6JR81)
  L-aspartate + H(+) = beta-alanine + CO2 [RHEA:19497]

Sub-pathway: (R)-pantothenate from (R)-pantoate and beta-alanine
Step 1 of 1: pantoate--beta-alanine ligase (AMP-forming) (EC 6.3.2.1). Genes: panC (SAMN05444409_3563, A0A1N6JLU9)
  (R)-pantoate + beta-alanine + ATP = (R)-pantothenate + AMP + diphosphate + H(+) [RHEA:10912]
